A KEGG organism pathway
Organism: Paenibacillus urinalis (Prokaryotes > Bacteria > Bacilli > Paenibacillus)
Genes are placed on KEGG's reference pathway by orthology. The organism may not use every step.

[Interactions and regulation (reference wiring, genes placed by orthology)]
- Orthophosphate is linked to PUW25_08155 [phoR] (relation type not given).
- PUW25_08155 [phoR] activates PUW25_08160 [phoB1]/PUW25_23240 [phoB1] by phosphorylation.
- PUW25_08160 [phoB1]/PUW25_23240 [phoB1] induces expression of PUW25_14045 [ALP]/PUW25_27225 [ALP].
- PUW25_22725 [degS] activates PUW25_22720 [degU] by phosphorylation.
- Potassium cation activates PUW25_02085 [kdpD].
- Bacitracin/Ramoplanin A2/Vancomycin is linked to PUW25_07750 [liaS]/PUW25_21150 [liaS] (relation type not given).
- PUW25_07750 [liaS]/PUW25_21150 [liaS] activates PUW25_07755 [liaR]/PUW25_21145 [liaR] by phosphorylation.
- PUW25_07755 [liaR]/PUW25_21145 [liaR] induces expression of PUW25_07750 [liaS]/PUW25_21150 [liaS] and PUW25_07755 [liaR]/PUW25_21145 [liaR].
- PUW25_04540 [desK]/PUW25_12870 [desK] activates PUW25_04545 [desR]/PUW25_12875 [desR] by phosphorylation.
- PUW25_04545 [desR]/PUW25_12875 [desR] induces expression of PUW25_04535 [FAD6].
- Oxygen is linked to PUW25_17065 [resE] (relation type not given).
- PUW25_17065 [resE] activates PUW25_17070 [resD] by phosphorylation.
- PUW25_17070 [resD] induces expression of PUW25_20910 [COX15].
- walK activates yycF by phosphorylation.
- Oxygen is linked to PUW25_01535 [nreB] (relation type not given).
- PUW25_01535 [nreB] activates PUW25_01540 [nreC] by phosphorylation.
- PUW25_01540 [nreC] induces expression of PUW25_01535 [nreB] and PUW25_01540 [nreC].
- Bacitracin is linked to PUW25_24540 [bceS] (relation type not given).
- PUW25_24540 [bceS] activates PUW25_24535 [bceR] by phosphorylation.
- PUW25_24535 [bceR] induces expression of PUW25_12735 [bceA]/PUW25_24545 [bceA] and PUW25_12730 [bceB]/PUW25_24550 [bceB].
- PUW25_12745 [braS] activates PUW25_12740 [braR] by phosphorylation.
- PUW25_12740 [braR] induces expression of PUW25_12735 [bceA]/PUW25_24545 [bceA] and PUW25_12730 [bceB]/PUW25_24550 [bceB].
- PUW25_10750 [yxdK] activates PUW25_10755 [yxdJ] by phosphorylation.
- PUW25_10755 [yxdJ] induces expression of PUW25_10745 [yxdL] and PUW25_10740 [yxdM].
- The complex of PUW25_09655 [cheA] + PUW25_01365 [mcp] group (PUW25_01365 [mcp], PUW25_03630 [mcp], PUW25_03950 [mcp], PUW25_05490 [mcp], PUW25_06730 [mcp]) + PUW25_09660 [cheW] activates PUW25_09605 [cheY] and PUW25_09650 [cheB]/PUW25_03985 [cheBR] by phosphorylation.
- PUW25_09650 [cheB]/PUW25_03985 [cheBR] inhibits PUW25_01365 [mcp] group by demethylation.
- PUW25_11380 [cheR] group (PUW25_11380 [cheR], PUW25_16885 [cheR], PUW25_21450 [cheR], PUW25_03985 [cheBR]) activates PUW25_01365 [mcp] group by methylation.
- PUW25_24250 [arlS] activates PUW25_24255 [arlR] by phosphorylation.
- vanR induces expression of PUW25_02290 [vanY].
- PUW25_24990 [kinB] activates PUW25_00580 [spo0F] by phosphorylation.
- PUW25_19035 [lytS] activates PUW25_19030 [lytT] by phosphorylation.
- Pyruvate activates PUW25_01120 [pyrS].
- PUW25_01120 [pyrS] activates PUW25_01125 [pyrR] by phosphorylation.
- PUW25_01125 [pyrR] induces expression of PUW25_01130 [oxlT]/PUW25_01895 [oxlT].
- PUW25_00885 [yesM] group (PUW25_00885 [yesM], PUW25_01010 [yesM], PUW25_01455 [yesM], PUW25_01735 [yesM], PUW25_11560 [yesM], PUW25_12135 [yesM], PUW25_12550 [yesM], PUW25_13335 [yesM], PUW25_13440 [yesM], PUW25_15270 [yesM]) activates PUW25_00880 [yesN] group (PUW25_00880 [yesN], PUW25_01015 [yesN], PUW25_01450 [yesN], PUW25_01730 [yesN], PUW25_04040 [yesN], PUW25_04115 [yesN], PUW25_05260 [yesN], PUW25_10030 [yesN], PUW25_10125 [yesN], PUW25_11505 [yesN], PUW25_11515 [yesN], PUW25_12555 [yesN], PUW25_13330 [yesN], PUW25_13455 [yesN], PUW25_14950 [yesN], PUW25_15265 [yesN], PUW25_21690 [yesN]) by phosphorylation.
- flgM inhibits PUW25_09680 [fliA].

[Genes]
- PUW25_08155: ATP-binding protein [K07636; EC 2.7.13.3]
- PUW25_08160: response regulator transcription factor [K07658]
- PUW25_23240: response regulator transcription factor [K07658]
- PUW25_14045: alkaline phosphatase [K01077; EC 3.1.3.1]
- PUW25_27225: alkaline phosphatase [K01077; EC 3.1.3.1]
- PUW25_01845: phosphate ABC transporter substrate-binding protein PstS family protein [K02040]
- PUW25_22485: trypsin-like peptidase domain-containing protein [K04771; EC 3.4.21.107]
- PUW25_22660: flagellin [K02406]
- PUW25_26030: flagellin [K02406]
- PUW25_09680: FliA/WhiG family RNA polymerase sigma factor [K02405]
- motA (PUW25_00465): flagellar motor stator protein MotA [K02556]
- PUW25_22510: flagellar motor protein [K02556]
- PUW25_02085: histidine kinase [K07646; EC 2.7.13.3]
- kdpA (PUW25_02070): potassium-transporting ATPase subunit KdpA [K01546]
- kdpB (PUW25_02075): potassium-transporting ATPase subunit KdpB [K01547; EC 7.2.2.6]
- kdpC (PUW25_02080): potassium-transporting ATPase subunit KdpC [K01548]
- PUW25_11000: tripartite tricarboxylate transporter permease [K07793]
- PUW25_17065: ATP-binding protein [K07651; EC 2.7.13.3]
- PUW25_17070: response regulator transcription factor [K07775]
- PUW25_20910: heme A synthase [K02259; EC 1.17.99.9]
- walK (PUW25_25040): cell wall metabolism sensor histidine kinase WalK [K07652; EC 2.7.13.3]
- yycF (PUW25_25045): response regulator YycF [K07668]
- PUW25_07765: response regulator transcription factor [K07669]
- dnaA (PUW25_00005): chromosomal replication initiator protein DnaA [K02313]
- PUW25_24540: sensor histidine kinase [K11629; EC 2.7.13.3]
- PUW25_24535: response regulator transcription factor [K11630]
- PUW25_12735: ABC transporter ATP-binding protein [K11631]
- PUW25_24545: ABC transporter ATP-binding protein [K11631]
- PUW25_12730: FtsX-like permease family protein [K11632]
- PUW25_24550: ABC transporter permease [K11632]
- PUW25_12745: sensor histidine kinase [K19081; EC 2.7.13.3]
- PUW25_12740: response regulator transcription factor [K19082]
- PUW25_10750: sensor histidine kinase [K11633; EC 2.7.13.3]
- PUW25_10755: response regulator transcription factor [K11634]
- PUW25_10745: ABC transporter ATP-binding protein [K11635]
- PUW25_10740: ABC transporter permease [K11636]
- vanR (PUW25_20490): VanR-ABDEGLN family response regulator transcription factor [K18349]
- PUW25_02290: D-alanyl-D-alanine carboxypeptidase family protein [K07260; EC 3.4.17.14]
- PUW25_24250: ATP-binding protein [K18940; EC 2.7.13.3]
- PUW25_24255: response regulator transcription factor [K18941]
- PUW25_24990: ATP-binding protein [K07697; EC 2.7.13.3]
- PUW25_00580: response regulator [K02490]
- spo0A (PUW25_17315): sporulation transcription factor Spo0A [K07699]
- PUW25_09060: NAD-dependent malic enzyme [K00027; EC 1.1.1.38]
- PUW25_19035: LytS/YhcK type 5TM receptor domain-containing protein [K07704; EC 2.7.13.3]
- PUW25_19030: LytTR family DNA-binding domain-containing protein [K07705]
- PUW25_26880: LytTR family DNA-binding domain-containing protein [K08083]
- PUW25_01120: sensor histidine kinase [K27884; EC 2.7.13.3]
- PUW25_01125: LytTR family DNA-binding domain-containing protein [K27885]
- PUW25_01130: OFA family MFS transporter [K08177]
- PUW25_01895: OFA family MFS transporter [K08177]
- csrA (PUW25_22665): carbon storage regulator CsrA [K03563]
- PUW25_26035: carbon storage regulator [K03563]
- PUW25_22725: sensor histidine kinase [K07777; EC 2.7.13.3]
- PUW25_22720: response regulator transcription factor [K07692]
- PUW25_04540: sensor histidine kinase [K07778; EC 2.7.13.3]
- PUW25_12870: sensor histidine kinase [K07778; EC 2.7.13.3]
- PUW25_04545: response regulator transcription factor [K07693]
- PUW25_12875: response regulator transcription factor [K07693]
- PUW25_04535: fatty acid desaturase [K10255; EC 1.14.19.23, 1.14.19.45]
- PUW25_07750: sensor histidine kinase [K11617; EC 2.7.13.3]
- PUW25_21150: sensor histidine kinase [K11617; EC 2.7.13.3]
- PUW25_07755: response regulator transcription factor [K11618]
- PUW25_21145: response regulator transcription factor [K11618]
- liaF (PUW25_21155): cell wall-active antibiotics response protein LiaF [K11622]
- PUW25_01535: PAS domain-containing sensor histidine kinase [K07683; EC 2.7.13.3]
- PUW25_01540: response regulator transcription factor [K07696]
- PUW25_06135: Flp1 family type IVb pilin [K02651]
- PUW25_06120: CpaF family protein [K02283; EC 7.4.2.8]
- PUW25_16175: ATPase, T2SS/T4P/T4SS family [K02283; EC 7.4.2.8]
- PUW25_26555: ATPase, T2SS/T4P/T4SS family [K02283; EC 7.4.2.8]
- PUW25_06125: type II secretion system F family protein [K12510]
- PUW25_06130: type II secretion system F family protein [K12511]
- glnA (PUW25_07790): type I glutamate--ammonia ligase [K01915; EC 6.3.1.2]
- glnA (PUW25_16335): type I glutamate--ammonia ligase [K01915; EC 6.3.1.2]
- PUW25_15445: cation:dicarboxylase symporter family transporter [K11103]
- PUW25_11380: protein-glutamate O-methyltransferase CheR [K00575; EC 2.1.1.80]
- PUW25_16885: protein-glutamate O-methyltransferase CheR [K00575; EC 2.1.1.80]
- PUW25_21450: protein-glutamate O-methyltransferase CheR [K00575; EC 2.1.1.80]
- PUW25_03985: chemotaxis protein CheB [K13924; EC 2.1.1.80, 3.1.1.61]
- PUW25_01365: methyl-accepting chemotaxis protein [K03406]
- PUW25_03630: methyl-accepting chemotaxis protein [K03406]
- PUW25_03950: methyl-accepting chemotaxis protein [K03406]
- PUW25_05490: methyl-accepting chemotaxis protein [K03406]
- PUW25_06730: HAMP domain-containing methyl-accepting chemotaxis protein [K03406]
- PUW25_09660: chemotaxis protein CheW [K03408]
- PUW25_09655: chemotaxis protein CheA [K03407; EC 2.7.13.3]
- PUW25_09605: response regulator [K03413]
- PUW25_09650: chemotaxis response regulator protein-glutamate methylesterase [K03412; EC 3.1.1.61, 3.5.1.44]
- PUW25_22445: diguanylate cyclase [K11354; EC 2.7.13.3]
- glsA (PUW25_12475): glutaminase A [K01425; EC 3.5.1.2]
- PUW25_00885: histidine kinase [K07718; EC 2.7.13.3]
- PUW25_01010: histidine kinase [K07718; EC 2.7.13.3]
- PUW25_01455: sensor histidine kinase [K07718; EC 2.7.13.3]
- PUW25_01735: sensor histidine kinase [K07718; EC 2.7.13.3]
- PUW25_11560: histidine kinase [K07718; EC 2.7.13.3]
- PUW25_12135: sensor histidine kinase [K07718; EC 2.7.13.3]
- PUW25_12550: sensor histidine kinase [K07718; EC 2.7.13.3]
- PUW25_13335: histidine kinase [K07718; EC 2.7.13.3]
- PUW25_13440: sensor histidine kinase [K07718; EC 2.7.13.3]
- PUW25_15270: sensor histidine kinase [K07718; EC 2.7.13.3]
- PUW25_00880: response regulator [K07720]
- PUW25_01015: response regulator [K07720]
- PUW25_01450: response regulator transcription factor [K07720]
- PUW25_01730: response regulator [K07720]
- PUW25_04040: response regulator [K07720]
- PUW25_04115: response regulator [K07720]
- PUW25_05260: response regulator [K07720]
- PUW25_10030: response regulator [K07720]
- PUW25_10125: response regulator [K07720]
- PUW25_11505: response regulator [K07720]
- PUW25_11515: response regulator [K07720]
- PUW25_12555: response regulator [K07720]
- PUW25_13330: response regulator [K07720]
- PUW25_13455: response regulator [K07720]
- PUW25_14950: response regulator [K07720]
- PUW25_15265: response regulator [K07720]
- PUW25_21690: response regulator transcription factor [K07720]
- PUW25_06550: hypothetical protein [K25307; EC 3.1.3.48]
- PUW25_16095: low molecular weight phosphotyrosine protein phosphatase [K25307; EC 3.1.3.48]
- wecB (PUW25_09385): UDP-N-acetylglucosamine 2-epimerase (non-hydrolyzing) [K01791; EC 5.1.3.14]
- wecB (PUW25_20540): UDP-N-acetylglucosamine 2-epimerase (non-hydrolyzing) [K01791; EC 5.1.3.14]
- wecB (PUW25_22900): UDP-N-acetylglucosamine 2-epimerase (non-hydrolyzing) [K01791; EC 5.1.3.14]
- PUW25_10390: glycoside hydrolase family 9 protein [K01179; EC 3.2.1.4]
- PUW25_11620: RICIN domain-containing protein [K01179; EC 3.2.1.4]
- PUW25_13380: glycoside hydrolase family 5 protein [K01179; EC 3.2.1.4]
- flgM (PUW25_22695): flagellar biosynthesis anti-sigma factor FlgM [K02398]

[Compounds on the reference map, across all species]
Oxygen; Orthophosphate; Pyruvate; L-Glutamate; D-Glucose; Manganese; Oxaloacetate; Zinc cation; Succinate; L-Aspartate; L-Glutamine; Copper; Nitrite; D-Glucose 6-phosphate; Fumarate; (S)-Malate; Citrate; Acetoacetate; CO; Potassium cation; Nitrate; Hydrogen; Nickel; Magnesium cation; Ubiquinone; Nitric oxide; L-Noradrenaline; Nitrogen; L-Adrenaline; Menaquinone; L-Fucose; Trimethylamine N-oxide; Bacitracin; Tetrathionate; (3R)-3-Hydroxydodecanoyl-[acyl-carrier protein]; 2-Demethylmenaquinone; Fe-enterobactin; Vancomycin; Lead; Polymyxin B; N-(3-(S)-Hydroxybutyryl)homoserine lactone; 3-Hydroxy-palmitic acid methyl ester; Ramoplanin A2; Colistin sulfate; Fe3+; AI-2; 3',5'-Cyclic diGMP; CAI-1; 12-Methyltetradecanoic acid; cis-11-Methyl-2-dodecenoic acid; AIP-1; CSP; AIP-2; AIP-3; AIP-4; AgrD1 peptide

Name of this pathway: Two-component system - Paenibacillus urinalis
KEGG pathway pui02020
Class: Environmental Information Processing > Signal transduction

Two-component signal transduction systems enable bacteria to sense, respond, and adapt to changes in their environment or in their intracellular state. Each two-component system consists of a sensor protein-histidine kinase (HK) and a response regulator (RR). In the prototypical two-component pathway, the sensor HK phosphorylates its own conserved His residue in response to a signal(s) in the environment. Subsequently, the phosphoryl group of HK is transferred onto a specific Asp residue on the RR. The activated RR can then effect changes in cellular physiology, often by regulating gene expression. Two-component pathways thus often enable cells to sense and respond to stimuli by inducing changes in transcription.

[Related pathways]
- Oxidative phosphorylation; Peptidoglycan biosynthesis; Nitrogen metabolism; Bacterial chemotaxis; Flagellar assembly; Bacterial secretion system
